# Carbon fixation in photosynthetic organisms - Vigna radiata (mung bean)
KEGG pathway vra00710
Organism: Vigna radiata (mung bean) (Eukaryotes > Plants > Eudicots > Pea family)
Projected from a reference pathway through KEGG orthologs, so not all of it need apply to this organism.
Class: Metabolism > Energy metabolism

## C4-dicarboxylic acid cycle, NAD - malic enzyme type (module M00171, complete in this genome)
1. Phosphoenolpyruvate => Oxaloacetate. Orthophosphate + Oxaloacetate <=> H2O + Phosphoenolpyruvate + CO2 (R00345, EC 4.1.1.31). Catalysed by phosphoenolpyruvate carboxylase: 106753186, 106756025, 106760805, 106770762, 106777342, 106778590.
2. Oxaloacetate <=> L-Aspartate. L-Aspartate + 2-Oxoglutarate <=> Oxaloacetate + L-Glutamate (R00355, EC 2.6.1.1). Catalysed by aspartate aminotransferase, cytoplasmic: 106760737; aspartate aminotransferase, mitochondrial: 106754931, 106776015.
3. L-Aspartate <=> Oxaloacetate. Reaction R00355 (106760737, 106754931, 106776015), as in step 2 of module M00171.
4. Oxaloacetate => (S)-Malate. (S)-Malate + NAD+ <=> Oxaloacetate + NADH + H+ (R00342, EC 1.1.1.37). Catalysed by malate dehydrogenase: 106772259, 106773703; malate dehydrogenase: 106756295, 106768706, 106769100.
5. (S)-Malate => Pyruvate. (S)-Malate + NAD+ <=> Pyruvate + CO2 + NADH + H+ (R00214, EC 1.1.1.39). Catalysed by malate dehydrogenase (decarboxylating): 106759136, 106774063, 106774244.
6. Pyruvate <=> L-Alanine. L-Alanine + 2-Oxoglutarate <=> Pyruvate + L-Glutamate (R00258, EC 2.6.1.2). Catalysed by alanine transaminase: 106778197; glutamate--glyoxylate aminotransferase: 106777621.
7. L-Alanine <=> Pyruvate. Reaction R00258 (106778197, 106777621), as in step 6 of module M00171.
8. Pyruvate => Phosphoenolpyruvate. ATP + Pyruvate + Orthophosphate <=> AMP + Phosphoenolpyruvate + Diphosphate (R00206, EC 2.7.9.1). Catalysed by pyruvate, orthophosphate dikinase: 106768215.

## C4-dicarboxylic acid cycle, NADP - malic enzyme type (module M00172, complete in this genome)
1. Phosphoenolpyruvate => Oxaloacetate. Reaction R00345 (106753186, 106756025, 106760805, 106770762, 106777342, 106778590), as in step 1 of module M00171.
2. Oxaloacetate => (S)-Malate. (S)-Malate + NADP+ <=> Oxaloacetate + NADPH + H+ (R00343, EC 1.1.1.82). Catalysed by malate dehydrogenase (NADP+): 106772560.
3. (S)-Malate <=> Pyruvate + CO2. (S)-Malate + NADP+ <=> Pyruvate + CO2 + NADPH + H+ (R00216, EC 1.1.1.40). Catalysed by malate dehydrogenase (oxaloacetate-decarboxylating)(NADP+): 106759749, 106762185, 106766850, 106772878, 106772991.
4. Pyruvate => Phosphoenolpyruvate. Reaction R00206 (106768215), as in step 8 of module M00171.

## Reductive pentose phosphate cycle (Calvin cycle) (module M00165, partly present)
1. CO2 + D-Ribulose 1,5-bisphosphate => 3-Phospho-D-glycerate. D-Ribulose 1,5-bisphosphate + CO2 + H2O <=> 2 3-Phospho-D-glycerate (R00024, EC 4.1.1.39). Catalysed by ribulose-bisphosphate carboxylase small chain: 106767270, 106773825, 106774174.
2. 3-Phospho-D-glycerate => 3-Phospho-D-glyceroyl phosphate. ATP + 3-Phospho-D-glycerate <=> ADP + 3-Phospho-D-glyceroyl phosphate (R01512, EC 2.7.2.3). Catalysed by phosphoglycerate kinase: 106762222, 106762334, 106772619.
3. 3-Phospho-D-glyceroyl phosphate => D-Glyceraldehyde 3-phosphate. D-Glyceraldehyde 3-phosphate + Orthophosphate + NAD+ <=> 3-Phospho-D-glyceroyl phosphate + NADH + H+ (R01061, EC 1.2.1.12). Catalysed by glyceraldehyde 3-phosphate dehydrogenase (phosphorylating): 106752704, 106752764, 106756453, 106762480, 106766132, 106766733. Alternatively: D-Glyceraldehyde 3-phosphate + Orthophosphate + NADP+ <=> 3-Phospho-D-glyceroyl phosphate + NADPH + H+ (R01063, EC 1.2.1.13). Catalysed by glyceraldehyde-3-phosphate dehydrogenase (NADP+) (phosphorylating): 106753937, 106762331.
4. D-Glyceraldehyde 3-phosphate <=> Glycerone phosphate (R01015, EC 5.3.1.1). Catalysed by triosephosphate isomerase (TIM): 106758020, 106759537.
5. D-Glyceraldehyde 3-phosphate + Glycerone phosphate => D-Fructose 1,6-bisphosphate. D-Fructose 1,6-bisphosphate <=> Glycerone phosphate + D-Glyceraldehyde 3-phosphate (R01068, EC 4.1.2.13). Catalysed by fructose-bisphosphate aldolase, class I: 106757953, 106762005, 106764932, 106765223, 106771120, 106772501, 106780539.
6. D-Fructose 1,6-bisphosphate => D-Fructose 6-phosphate. D-Fructose 1,6-bisphosphate + H2O <=> D-Fructose 6-phosphate + Orthophosphate (R00762, EC 3.1.3.11). Catalysed by fructose-1,6-bisphosphatase I: 106754509, 106765747, 106772585, 106772717, 106775484.
7. D-Fructose 6-phosphate + D-Glyceraldehyde 3-phosphate <=> D-Erythrose 4-phosphate + D-Xylulose 5-phosphate (R01067, EC 2.2.1.1). Catalysed by transketolase: 106772090, 106779858.
8. D-Erythrose 4-phosphate + Glycerone phosphate => Sedoheptulose 1,7-bisphosphate. Sedoheptulose 1,7-bisphosphate <=> Glycerone phosphate + D-Erythrose 4-phosphate (R01829, EC 4.1.2.13). Catalysed by fructose-bisphosphate aldolase, class I: 106757953, 106762005, 106764932, 106765223, 106771120, 106772501, 106780539.
9. From the product of step 7: D-Erythrose 4-phosphate + D-Fructose 6-phosphate => Sedoheptulose 7-phosphate + D-Glyceraldehyde 3-phosphate. Sedoheptulose 7-phosphate + D-Glyceraldehyde 3-phosphate <=> D-Erythrose 4-phosphate + D-Fructose 6-phosphate (R08575, EC 2.2.1.2). Catalysed by transaldolase: 106759456, 106765690, 106768300.
10. From the product of step 8: Sedoheptulose 1,7-bisphosphate => Sedoheptulose 7-phosphate. Sedoheptulose 1,7-bisphosphate + H2O <=> Sedoheptulose 7-phosphate + Orthophosphate (R01845, EC 3.1.3.37). Catalysed by sedoheptulose-bisphosphatase: 106757968.
11. Sedoheptulose 7-phosphate + D-Glyceraldehyde 3-phosphate <=> D-Ribose 5-phosphate + D-Xylulose 5-phosphate (R01641, EC 2.2.1.1). Catalysed by transketolase: 106772090, 106779858.
12. D-Ribose 5-phosphate <=> D-Ribulose 5-phosphate (R01056, EC 5.3.1.6). Catalysed by ribose 5-phosphate isomerase A: 106754592, 106769466, 106770812, 106774518, 106775103, 106775859.
13. From the product of step 11: D-Xylulose 5-phosphate => D-Ribulose 5-phosphate. D-Ribulose 5-phosphate <=> D-Xylulose 5-phosphate (R01529, EC 5.1.3.1). Catalysed by ribulose-phosphate 3-epimerase: 106753979, 106768264.
14. D-Ribulose 5-phosphate => D-Ribulose 1,5-bisphosphate. ATP + D-Ribulose 5-phosphate <=> ADP + D-Ribulose 1,5-bisphosphate (R01523, EC 2.7.1.19). Catalysed by phosphoribulokinase: 106777824.

## Further reactions
* Oxaloacetate => Phosphoenolpyruvate. ATP + Oxaloacetate <=> ADP + Phosphoenolpyruvate + CO2 (R00341, EC 4.1.1.49). Catalysed by phosphoenolpyruvate carboxykinase (ATP): 106777641, 106778711.

## Modules complete in this genome
* C4-dicarboxylic acid cycle, phosphoenolpyruvate carboxykinase type (M00170)
* C4-dicarboxylic acid cycle, NAD - malic enzyme type (M00171)
* C4-dicarboxylic acid cycle, NADP - malic enzyme type (M00172)
* CAM (Crassulacean acid metabolism), dark (M00168)
* CAM (Crassulacean acid metabolism), light (M00169)
